Organism: Actinomadura graeca 32-07, genome GCF_019175365.1 (Actinomycetota); 9 of 10 orthologous groups of one pathway present.

- PyrB, Asparta (COG0540; Hte carbamoyltransferase, catalytic subunit): AGRA3207_RS34165 (WP_231331307.1, 313 aa)
- AllB, Dihydroorotase (COG0044; EC 3.5.2.3): AGRA3207_RS17895 (WP_231335815.1, 459 aa), AGRA3207_RS30760 (WP_231330630.1, 434 aa), AGRA3207_RS34170 (WP_231331309.1, 427 aa)
- PyrD, Dihydroorotate dehydrogenase (COG0167; EC 1.3.5.2): AGRA3207_RS18930 (WP_231336052.1, 357 aa), AGRA3207_RS34190 (WP_231331314.1, 326 aa)
- PyrE, Orotate phosphoribosyltransferase (COG0461; EC 2.4.2.10): AGRA3207_RS19535 (WP_231336162.1, 178 aa)
- PyrF, Orotidine-5'-phosphate decarboxylase (COG0284; EC 4.1.1.23): AGRA3207_RS34195 (WP_231331316.1, 234 aa)
- Adk, Adenylate kinase (COG0563; EC 2.7.4.3): AGRA3207_RS00035 (WP_231332470.1, 214 aa), AGRA3207_RS24575 (WP_231329372.1, 216 aa), AGRA3207_RS36235 (WP_231331829.1, 233 aa)
- PyrH, Uridylate kinase (COG0528; EC 2.7.4.22): AGRA3207_RS31670 (WP_231336452.1, 233 aa)
- Ndk, Nucleoside diphosphate kinase (COG0105; EC 2.7.4.6): AGRA3207_RS08625 (WP_231334036.1, 136 aa), AGRA3207_RS36350 (WP_231331859.1, 150 aa)
- PyrG, CTP synthase (UTP-ammonia lyase) (COG0504; EC 6.3.4.2): AGRA3207_RS35110 (WP_231331548.1, 557 aa)
Not found in this genome: PyrC (COG0418)

Pathway or system: Pyrimidine biosynthesis.
